# Protein homeostasis > autophagy > phagophore expansion > ATG8-phosphatidylethanolamine conjugation system

Organism: Beta vulgaris subsp. vulgaris
Source: MapMan bin assignment (MapMan store resource 534)

Protein homeostasis > autophagy > phagophore expansion > ATG8-phosphatidylethanolamine conjugation system > ubiquitin-fold protein (ATG8) (7):
- bv2_047490_rpma
- bv4_084990_zsgn
- bv5_111710_hswd
- bv5_122250_frfu
- bv5_122840_ujmz
- bv8_186120_qgmc
- bv_000800_fyio

Protein homeostasis > autophagy > phagophore expansion > ATG8-phosphatidylethanolamine conjugation system > ATG8-maturation peptidase (ATG4) (1):
bv3_059550_updr

Protein homeostasis > autophagy > phagophore expansion > ATG8-phosphatidylethanolamine conjugation system > ATG8-conjugation E2 protein (ATG3) (1):
- bv3_056580_tqet

Identifier: 19.3.3.4
Parent bin: Protein homeostasis > autophagy > phagophore expansion
Child terms with annotated genes: Protein homeostasis > autophagy > phagophore expansion > ATG8-phosphatidylethanolamine conjugation system > ubiquitin-fold protein (ATG8) (7); Protein homeostasis > autophagy > phagophore expansion > ATG8-phosphatidylethanolamine conjugation system > ATG8-maturation peptidase (ATG4) (1); Protein homeostasis > autophagy > phagophore expansion > ATG8-phosphatidylethanolamine conjugation system > ATG8-conjugation E2 protein (ATG3) (1)
